A KEGG organism pathway
Organism: Undibacterium sp. KW1 (Prokaryotes > Bacteria > Betaproteobacteria > Undibacterium)
The steps and any description are KEGG's general ones. This genome's genes are matched to them by orthology.
Only part of this genome's gene assignments is listed here.

Reactions:
- 1D-myo-Inositol 3-phosphate => myo-Inositol. 1D-myo-Inositol 3-phosphate + H2O <=> myo-Inositol + Orthophosphate (R01187, EC 3.1.3.25). Catalysed by myo-inositol-1(or 4)-monophosphatase: suhB (UNDKW_2367).
- 1-Phosphatidyl-D-myo-inositol => Inositol 1-phosphate. 1-Phosphatidyl-D-myo-inositol + H2O <=> Inositol 1-phosphate + 1,2-Diacyl-sn-glycerol (R03332, EC 3.1.4.3). Catalysed by phospholipase C: UNDKW_3444.
- Inositol 1-phosphate => myo-Inositol. Inositol 1-phosphate + H2O <=> myo-Inositol + Orthophosphate (R01185, EC 3.1.3.25). Catalysed by myo-inositol-1(or 4)-monophosphatase: suhB.
- 3-Oxopropanoate => Acetyl-CoA. 3-Oxopropanoate + CoA + NAD+ <=> Acetyl-CoA + CO2 + NADH + H+ (R00705, EC 1.2.1.18, 1.2.1.27). Catalysed by malonate-semialdehyde dehydrogenase (acetylating) / methylmalonate-semialdehyde dehydrogenase: mmsA (UNDKW_1263), mmsA (UNDKW_3694), mmsA (UNDKW_5550).
- 3-Oxopropanoate => Acetyl-CoA. 3-Oxopropanoate + CoA + NADP+ <=> Acetyl-CoA + CO2 + NADPH + H+ (R00706, EC 1.2.1.18). Catalysed by malonate-semialdehyde dehydrogenase (acetylating) / methylmalonate-semialdehyde dehydrogenase: mmsA.
- Glycerone phosphate => D-Glyceraldehyde 3-phosphate. D-Glyceraldehyde 3-phosphate <=> Glycerone phosphate (R01015, EC 5.3.1.1). Catalysed by triosephosphate isomerase (TIM): tpiA (UNDKW_3021).
- myo-Inositol 4-phosphate => myo-Inositol. myo-Inositol 4-phosphate + H2O <=> myo-Inositol + Orthophosphate (R01186, EC 3.1.3.25). Catalysed by myo-inositol-1(or 4)-monophosphatase: suhB.
- Phytic acid => D-myo-Inositol 1,2,4,5,6-pentakisphosphate. Phytic acid + H2O <=> D-myo-Inositol 1,2,4,5,6-pentakisphosphate + Orthophosphate (R03371, EC 3.1.3.8). Catalysed by 3-phytase: UNDKW_1529.

This pathway is Inositol phosphate metabolism - Undibacterium sp. KW1.
KEGG pathway und00562
Class: Metabolism > Carbohydrate metabolism
